Glutathione biosynthesis in Aerococcus viridans

Class: Sulfur metabolism. Proteins placed by automatic annotation (unreviewed entries).

Sub-pathway: glutathione from L-cysteine and L-glutamate
Step 1 of 2: glutamate--cysteine ligase (EC 6.3.2.2); glutathione synthase (EC 6.3.2.3). Genes: gshAB (CJ191_07730, A0A2N6UCD8)
  L-cysteine + L-glutamate + ATP = gamma-L-glutamyl-L-cysteine + ADP + phosphate + H(+) [RHEA:13285]
  gamma-L-glutamyl-L-cysteine + glycine + ATP = glutathione + ADP + phosphate + H(+) [RHEA:13557]
